Organism: Nocardioides mangrovicus. Proteins placed by automatic annotation (unreviewed entries).

Sub-pathway: L-homocysteine from S-adenosyl-L-homocysteine
Step 1 of 1: adenosylhomocysteinase (EC 3.13.2.1). Genes: ahcY (D9V37_08420, A0A3L8P640)
  S-adenosyl-L-homocysteine + H2O = L-homocysteine + adenosine [RHEA:21708]

Pathway: L-homocysteine biosynthesis (amino-acid biosynthesis) in Nocardioides mangrovicus.
